Porphyrin metabolism - Zerene cesonia (dogface butterfly)
KEGG pathway zce00860
Organism: Zerene cesonia (dogface butterfly) (Eukaryotes > Animals > Insects > Lepidoptera)
Genes are placed on KEGG's reference pathway by orthology. The organism may not use every step.
Class: Metabolism > Metabolism of cofactors and vitamins

Porphyrins are a group of chemical compounds with the backbone ring structure consisting of four linked pyrrole units. Metal complexes of porphyrins, as well as those of corrinoids with the one-carbon shorter ring structure, play important biological roles. They include iron-containing heme, magnesium-containing chlorophyll, nickel-containing coenzyme F430 and cobalt-containing cobamide (such as vitamin B12 coenzyme) as shown in this map.

## Heme biosynthesis, animals and fungi, glycine => heme (module M00868, complete in this genome)
Step 1: Glycine => 5-Aminolevulinate. Succinyl-CoA + Glycine <=> 5-Aminolevulinate + CoA + CO2 (R00830, EC 2.3.1.37). Catalysed by 5-aminolevulinate synthase: Alas (119838261).
Step 2: 5-Aminolevulinate => Porphobilinogen. 2 5-Aminolevulinate <=> Porphobilinogen + 2 H2O (R00036, EC 4.2.1.24). Catalysed by porphobilinogen synthase: 119829908.
Step 3: Porphobilinogen => Hydroxymethylbilane. 4 Porphobilinogen + H2O <=> Hydroxymethylbilane + 4 Ammonia (R00084, EC 2.5.1.61). Catalysed by hydroxymethylbilane synthase: l(3)02640 (119836044).
Step 4: Hydroxymethylbilane => Uroporphyrinogen III. Hydroxymethylbilane <=> Uroporphyrinogen III + H2O (R03165, EC 4.2.1.75). Catalysed by uroporphyrinogen-III synthase: Uros1 (119832017).
Step 5: Uroporphyrinogen III => Coproporphyrinogen III. Uroporphyrinogen III <=> Coproporphyrinogen III + 4 CO2 (R03197, EC 4.1.1.37). Catalysed by uroporphyrinogen decarboxylase: Urod (119833228).
Step 6: Coproporphyrinogen III => Protoporphyrinogen IX. Coproporphyrinogen III + Oxygen <=> Protoporphyrinogen IX + 2 CO2 + 2 H2O (R03220, EC 1.3.3.3). Catalysed by coproporphyrinogen III oxidase: Coprox (119834142).
Step 7: Protoporphyrinogen IX => Protoporphyrin. Protoporphyrinogen IX + 3 Oxygen <=> Protoporphyrin + 3 Hydrogen peroxide (R03222, EC 1.3.3.4). Catalysed by protoporphyrinogen/coproporphyrinogen III oxidase: Ppox (119840512).
Step 8: Protoporphyrin => Heme. Protoporphyrin + Fe2+ <=> Heme + 2 H+ (R00310, EC 4.98.1.1). Catalysed by protoporphyrin/coproporphyrin ferrochelatase: FeCH (119838522).

## Heme biosynthesis, bacteria, glutamyl-tRNA => coproporphyrin III => heme (module M00926, partly present)
Step 1: L-Glutamyl-tRNA(Glu) => (S)-4-Amino-5-oxopentanoate. Reaction R04109. No gene is listed for this step.
Step 2: (S)-4-Amino-5-oxopentanoate => 5-Aminolevulinate. Reaction R02272. No gene is listed for this step.
Step 3: 5-Aminolevulinate => Porphobilinogen. Reaction R00036 (119829908), as in step 2 of module M00868.
Step 4: Porphobilinogen => Hydroxymethylbilane. Reaction R00084 (l(3)02640), as in step 3 of module M00868.
Step 5: Hydroxymethylbilane => Uroporphyrinogen III. Reaction R03165 (Uros1), as in step 4 of module M00868.
Step 6: Uroporphyrinogen III => Coproporphyrinogen III. Reaction R03197 (Urod), as in step 5 of module M00868.
Step 7: Coproporphyrinogen III => Coproporphyrin III. Coproporphyrinogen III + 3 Oxygen <=> Coproporphyrin III + 3 Hydrogen peroxide (R04178, EC 1.3.3.15). Catalysed by protoporphyrinogen/coproporphyrinogen III oxidase: Ppox.
Step 8: Coproporphyrin III => Fe-coproporphyrin III. Fe-coproporphyrin III + 2 H+ <=> Coproporphyrin III + Fe2+ (R11329, EC 4.99.1.9). Catalysed by protoporphyrin/coproporphyrin ferrochelatase: FeCH.
Step 9: Fe-coproporphyrin III => Heme. Reaction R11522. No gene is listed for this step.

## Further reactions
L-Glutamate => L-Glutamyl-tRNA(Glu). tRNA(Glu) + L-Glutamate + ATP <=> L-Glutamyl-tRNA(Glu) + Diphosphate + AMP (R05578, EC 6.1.1.17). Catalysed by glutamyl-tRNA synthetase: GluRS-m (119830416); bifunctional glutamyl/prolyl-tRNA synthetase: GluProRS (119828614).
Uroporphyrinogen I => Coproporphyrinogen I. Uroporphyrinogen I <=> Coproporphyrinogen I + 4 CO2 (R04972, EC 4.1.1.37). Catalysed by uroporphyrinogen decarboxylase: Urod.
Heme <=> Biliverdin + Fe2+. Heme + 3 [Reduced NADPH---hemoprotein reductase] + 3 Oxygen <=> Biliverdin + CO + Fe2+ + 3 [Oxidized NADPH---hemoprotein reductase] + 3 H2O (R00311, EC 1.14.14.18). Catalysed by heme oxygenase 2: Ho (119836687).
Fe2+ => Fe3+. Oxygen + 4 Fe2+ + 4 H+ <=> 4 Fe3+ + 2 H2O (R00078, EC 1.16.3.1). Catalysed by ferritin heavy chain: Fer1HCH (119839043); frataxin: fh (119840504).
Biliverdin => Bilirubin. Bilirubin + NAD+ <=> Biliverdin + NADH + H+ (R02391, EC 1.3.1.24). Catalysed by biliverdin reductase / flavin reductase: 119828598.
Bilirubin => Bilirubin beta-diglucuronide. 2 UDP-glucuronate + Bilirubin <=> 2 UDP + Bilirubin beta-diglucuronide (R02389, EC 2.4.1.17). Catalysed by glucuronosyltransferase: Ugt2 (119828626), UGT47A1 (119828671), 119828961, 119829173, 119829190, 119830807, 119830928, 119830977, 119831214, UGT44A1 (119833130), 119833131, UGT42A1 (119833132), 119833133, 119834219, UGT46A2 (119834407), 119835263, 119836590, 119836591, 119836592, 119836596, 119836597, 119836598, 119836599, 119836601, 119836602, 119836603, 119836606, 119836607, 119836608, 119836609, 119836612, 119836613, 119836614, 119836615, 119836616, 119836660, 119836661, 119836662, 119836663, 119836820, 119838886, 119838887, 119838888, 119838889, 119838974.
Bilirubin beta-diglucuronide => D-Urobilinogen. Bilirubin beta-diglucuronide + 2 H2O + 3 Reduced acceptor <=> D-Urobilinogen + 2 D-Glucuronate + 3 Acceptor (R04979, EC 3.2.1.31). Catalysed by beta-glucuronidase: 119830687.
Biliverdin => Bilirubin. Bilirubin + NADP+ <=> Biliverdin + NADPH + H+ (R02393, EC 1.3.1.24). Catalysed by biliverdin reductase / flavin reductase: 119828598.
Heme => Cytochrome c. Cytochrome c <=> Apocytochrome c + Heme (R02480, EC 4.4.1.17). Catalysed by cytochrome c heme-lyase: Cchl (119831101).
Heme => Heme O. Heme + H2O + trans,trans-Farnesyl diphosphate <=> Heme O + Diphosphate (R07411, EC 2.5.1.141). Catalysed by heme o synthase: Cox10 (119834774).
Heme O => Heme A. Heme O + H2O + 2 Acceptor <=> Heme A + 2 Reduced acceptor (R07412, EC 1.17.99.9). Catalysed by heme a synthase: 119833990.

## Compounds on the reference map, across all species
L-Glutamate; Heme; Glycine; L-Threonine; Cobamide coenzyme; 5-Aminolevulinate; Bilirubin; Biliverdin; Cytochrome c; Cob(II)alamin; Siroheme; Cob(I)alamin; Porphobilinogen; Aquacob(III)alamin; Hydroxymethylbilane; Uroporphyrinogen III; Protoporphyrinogen IX; Hemoglobin; Chlorophyllide; Protoporphyrin; Precorrin 2; Uroporphyrin III; 4,5-Dioxopentanoate; Cyanocobalamin; Protochlorophyllide; L-Glutamyl-tRNA(Glu); Transferrin[Fe(II)]2; Dimethylbenzimidazole; Transferrin[Fe(III)]2; (R)-1-Aminopropan-2-ol; Coproporphyrinogen III; Aminoimidazole ribotide; Magnesium protoporphyrin; (S)-4-Amino-5-oxopentanoate; D-1-Aminopropan-2-ol O-phosphate; Magnesium protoporphyrin monomethyl ester; N1-(5-Phospho-alpha-D-ribosyl)-5,6-dimethylbenzimidazole; Chlorophyll a; Chlorophyll b; Uroporphyrinogen I; Uroporphyrin I; Coproporphyrinogen I; Coproporphyrin I; Coproporphyrin III; Precorrin 3A; Cobyrinate; Cobinamide; alpha-Ribazole; Coenzyme F430; Sirohydrochlorin; Apoferritin; Apotransferrin; Oxyhemoglobin; Myoglobin; Cytochrome a; Catalase; Peroxidase; (3Z)-Phycocyanobilin; Bilirubin beta-diglucuronide; L-Urobilinogen; I-Urobilinogen; D-Urobilinogen; L-Urobilin; Urobilin; D-Urobilin; Pheophytin a; Bacteriopheophytin; (3Z)-Phycoerythrobilin; (3Z)-Phytochromobilin; Precorrin 6Y; Precorrin 6X; Hydrogenobyrinate; Precorrin 3B; Precorrin 4; Precorrin 8X; Precorrin 5; Hydrogenobyrinate a,c diamide; Cob(II)yrinate a,c diamide; Cob(I)yrinate a,c diamide; Adenosyl cobyrinate a,c diamide; Adenosyl cobyrinate hexaamide; Adenosyl cobinamide; Adenosyl cobinamide phosphate; Adenosine-GDP-cobinamide; Bacteriochlorophyll a; Bacteriochlorophyll b; Cobalt-sirohydrochlorin; Cobalt-precorrin 4; Cobalt-precorrin 6; Cobalt-dihydro-precorrin 6; Cobalt-precorrin 8; 15,16-Dihydrobiliverdin; 13(1)-Hydroxy-magnesium-protoporphyrin IX 13-monomethyl ester; 13(1)-Oxo-magnesium-protoporphyrin IX 13-monomethyl ester; Divinylprotochlorophyllide; Divinyl chlorophyllide a; Divinylchlorophyll a; Zn-Bacteriochlorophyll a; L-Threonine O-3-phosphate; Fe2+; Fe3+; Heme A; Heme O; Cobalt-precorrin 5A; Cobalt-precorrin 5B; Cobalt-precorrin 7; 7(1)-Hydroxychlorophyllide a; Chlorophyllide b; Cobalt-factor III; Pheophorbide a; Red chlorophyll catabolite; Pyropheophorbide a; Primary fluorescent chlorophyll catabolite; 7(1)-Hydroxychlorophyll a; 3-Vinylbacteriochlorophyllide a; 3-Hydroxyethylbacteriochlorophyllide a; 3-Hydroxyethylchlorophyllide a; Bacteriochlorophyllide a; Bacteriochlorophyllide b; 8-Ethyl-12-methyl-3-vinylbacteriochlorophyllide d; Bacteriochlorophyllide d; Bacteriochlorophyllide c; Bacteriochlorophyll d; Bacteriochlorophyll c; Ferritin; 5-Oxo-delta-bilirubin; Geranylgeranyl bacteriochlorophyllide a; Fe-coproporphyrin III; 8,12-Diethyl-3-vinylbacteriochlorophyllide d; 12-Ethyl-8-propyl-3-vinylbacteriochlorophyllide d; 12-Ethyl-8-isobutyl-3-vinylbacteriochlorophyllide d; 8-Ethyl-12-methylbacteriochlorophyllide d; 8,12-Diethylbacteriochlorophyllide d; 12-Ethyl-8-propylbacteriochlorophyllide d; 12-Ethyl-8-isobutylbacteriochlorophyllide d; Geranylgeranyl bacteriochlorophyllide b; Nickel-sirohydrochlorin; Nickel-sirohydrochlorin a,c-diamide; 15,17(3)-Seco-F430-17(3)-acid; Bacteriochlorophyllide e; Biliverdin-IX-delta; Biliverdin-IX-beta; 5-Hydroxybenzimidazole; 12,18-Didecarboxysiroheme; Dihydro-heme d1; Heme d1; 5-Methoxybenzimidazole; 5-Methoxy-6-methylbenzimidazole

## Modules complete in this genome
Heme biosynthesis, animals and fungi, glycine => heme (M00868)

## Related pathways
Purine metabolism; Alanine, aspartate and glutamate metabolism; Glycine, serine and threonine metabolism; Riboflavin metabolism
